A KEGG organism pathway
Organism: Rousettus aegyptiacus (Egyptian rousette) (Eukaryotes > Animals > Mammals > Chiroptera)
Projected from a reference pathway through KEGG orthologs, so not all of it need apply to this organism.

Reactions
  beta-Carotene => Retinal. beta-Carotene + Oxygen <=> 2 Retinal (R00032, EC 1.13.11.63). Catalysed by beta-carotene 15,15'-dioxygenase: BCO1 (107521326).
  Retinal => Retinoate. Retinal + NAD+ + H2O <=> Retinoate + NADH + H+ (R02123, EC 1.2.1.36). Catalysed by retinal dehydrogenase: ALDH1A1 (107511645), ALDH1A3 (107515787), ALDH1A2 (107518612).
  Retinoate => all-trans-Retinoyl-beta-glucuronide. Retinoate + UDP-glucuronate <=> all-trans-Retinoyl-beta-glucuronide + UDP (R02902, EC 2.4.1.17). Catalysed by glucuronosyltransferase: 107499311, 107499312, UGT2A2 (107499313), 107508706, 107508708, 107508711, 107517819, 118613684.
  Retinoate => all-trans-18-Hydroxyretinoic acid. Retinoate + [Reduced NADPH---hemoprotein reductase] + Oxygen <=> all-trans-18-Hydroxyretinoic acid + [Oxidized NADPH---hemoprotein reductase] + H2O (R08390, EC 1.14.14.1, 1.14.14.-). Catalysed by cytochrome P450 family 1 subfamily A1: 107510533; cytochrome P450 family 2 subfamily B: 107521826; cytochrome P450 family 3 subfamily A: 107508095, 107509342; long-chain fatty acid omega-monooxygenase: 107514040; cytochrome P450 family 26 subfamily A: 107514019; cytochrome P450 family 26 subfamily B: 107502948; cytochrome P450 family 26 subfamily C: 107514017.
  Retinoate => all-trans-5,6-Epoxyretinoic acid. Retinoate + NADPH + H+ + Oxygen <=> all-trans-5,6-Epoxyretinoic acid + NADP+ + H2O (R08391, EC 1.14.14.1). Catalysed by cytochrome P450 family 2 subfamily B: 107521826; cytochrome P450 family 2 subfamily S1: 107521830; cytochrome P450 family 3 subfamily A: 107508095, 107509342.
  Retinoate => all-trans-4-Hydroxyretinoic acid. Retinoate + [Reduced NADPH---hemoprotein reductase] + Oxygen <=> all-trans-4-Hydroxyretinoic acid + [Oxidized NADPH---hemoprotein reductase] + H2O (R08392, EC 1.14.14.1, 1.14.14.-). Catalysed by cytochrome P450 family 1 subfamily A1: 107510533; cytochrome P450 family 2 subfamily B: 107521826; cytochrome P450 family 2 subfamily S1: 107521830; cytochrome P450 family 2 subfamily W1: 107497371; cytochrome P450 family 3 subfamily A: 107508095, 107509342; cytochrome P450 family 26 subfamily A: 107514019; cytochrome P450 family 26 subfamily B: 107502948; cytochrome P450 family 26 subfamily C: 107514017.
  Retinal => Retinoate. Retinal + Oxygen + H2O <=> Retinoate + Hydrogen peroxide (R02125, EC 1.2.3.1). Catalysed by aldehyde oxidase: 107503175, 107503179.
  11-cis-Retinal <=> 11-cis-Retinol. 11-cis-Retinol + NAD+ <=> 11-cis-Retinal + NADH + H+ (R03048, EC 1.1.1.315, 1.1.1.-). Catalysed by 11-cis-retinol dehydrogenase / 3alpha-hydroxysteroid dehydrogenase: RDH5 (107521261); retinol dehydrogenase 10: RDH10 (107515182).
  11-cis-Retinol => 11-cis-Retinyl palmitate. Palmitoyl-CoA + 11-cis-Retinol <=> CoA + 11-cis-Retinyl palmitate (R08381, EC 2.3.1.76). Catalysed by diacylglycerol O-acyltransferase 1: DGAT1 (107503468).
  11-cis-Retinol => 11-cis-Retinyl palmitate. Palmitoylphosphatidylcholine + 11-cis-Retinol <=> 11-cis-Retinyl palmitate + 2-Acyl-sn-glycero-3-phosphocholine (R08389, EC 2.3.1.135). Catalysed by phosphatidylcholine-retinol O-acyltransferase: LRAT (107507545).
  11-cis-Retinal <=> 11-cis-Retinol. 11-cis-Retinol + NADP+ <=> 11-cis-Retinal + NADPH + H+ (R08380, EC 1.1.1.-). Catalysed by retinol dehydrogenase 10: RDH10; retinol dehydrogenase 11: RDH11 (107503265).
  9-cis-Retinol <=> 9-cis-Retinal. 9-cis-Retinol + NAD+ <=> 9-cis-Retinal + NADH + H+ (R08382, EC 1.1.1.315). Catalysed by 11-cis-retinol dehydrogenase / 3alpha-hydroxysteroid dehydrogenase: RDH5.
  9-cis-Retinal => 9-cis-Retinoic acid. 9-cis-Retinal + Oxygen + H2O <=> 9-cis-Retinoic acid + Hydrogen peroxide (R08384, EC 1.2.3.1). Catalysed by aldehyde oxidase: 107503175, 107503179.
  9-cis-Retinal => 9-cis-Retinoic acid. 9-cis-Retinal + NAD+ + H2O <=> 9-cis-Retinoic acid + NADH + H+ (R08385, EC 1.2.1.36). Catalysed by retinal dehydrogenase: ALDH1A1, ALDH1A3, ALDH1A2.
  9-cis-Retinol <=> 9-cis-Retinal. 9-cis-Retinol + NADP+ <=> 9-cis-Retinal + NADPH + H+ (R08383, EC 1.1.1.-). Catalysed by dehydrogenase/reductase SDR family member 4: 107497990; retinol dehydrogenase 11: RDH11; retinol dehydrogenase 12: RDH12 (107503281).
  Retinol <=> Retinal. Retinol + NAD+ <=> Retinal + NADH + H+ (R02124, EC 1.1.1.1, 1.1.1.105). Catalysed by S-(hydroxymethyl)glutathione dehydrogenase / alcohol dehydrogenase: ADH5 (107504416); retinol dehydrogenase / 3alpha-hydroxysteroid dehydrogenase: DHRS9 (107521044); 17beta-estradiol 17-dehydrogenase / all-trans-retinol dehydrogenase (NAD+) / 3alpha(17beta)-hydroxysteroid dehydrogenase (NAD+): HSD17B6 (107521200); alcohol dehydrogenase 1/7: ADH7 (107504421), 118608661; alcohol dehydrogenase 6: 107504420; alcohol dehydrogenase 4: ADH4 (107504417); dehydrogenase/reductase SDR family member 7C: DHRS7C (107515647).
  Retinol => Retinyl ester. Acyl-CoA + Retinol <=> CoA + Retinyl ester (R02366, EC 2.3.1.76). Catalysed by diacylglycerol O-acyltransferase 1: DGAT1; diacylglycerol O-acyltransferase 2-like protein 4: AWAT2 (107503822).
  Retinyl ester => Retinol. Retinyl palmitate + H2O <=> Retinol + Hexadecanoic acid (R02368, EC 3.1.1.-). Catalysed by patatin-like phospholipase domain-containing protein 4: PNPLA4 (107503820).
  Retinol <=> Retinyl palmitate. Palmitoyl-CoA + Retinol <=> CoA + Retinyl palmitate (R02367, EC 2.3.1.76). Catalysed by diacylglycerol O-acyltransferase 1: DGAT1; diacylglycerol O-acyltransferase 2-like protein 4: AWAT2.
  Retinol => all-trans-13,14-Dihydroretinol. all-trans-13,14-Dihydroretinol + Acceptor <=> Retinol + Reduced acceptor (R07163, EC 1.3.99.23). Catalysed by all-trans-retinol 13,14-reductase: RETSAT (107506206).
  Retinol <=> Retinal. Retinol + NADP+ <=> Retinal + NADPH + H+ (R08379, EC 1.1.1.300, 1.1.1.-). Catalysed by short-chain dehydrogenase/reductase 3: DHRS3 (107513138); dehydrogenase/reductase SDR family member 4: 107497990; retinol dehydrogenase 8: RDH8 (107515153); retinol dehydrogenase 10: RDH10; retinol dehydrogenase 11: RDH11; retinol dehydrogenase 12: RDH12; retinol dehydrogenase 13: RDH13 (107515444).
  Retinol => Retinyl ester. Phosphatidylcholine + Retinol <=> 2-Acyl-sn-glycero-3-phosphocholine + Retinyl ester (R08387, EC 2.3.1.135). Catalysed by phosphatidylcholine-retinol O-acyltransferase: LRAT.
  Retinyl ester => 11-cis-Retinol. Retinyl ester + H2O <=> 11-cis-Retinol + Fatty acid (R08388, EC 3.1.1.64). Catalysed by retinoid isomerohydrolase / lutein isomerase: RPE65 (107520571).

The pathway described above: Retinol metabolism - Rousettus aegyptiacus (Egyptian rousette)
KEGG pathway ray00830
Class: Metabolism > Metabolism of cofactors and vitamins
